Gut microbiome atlas model msp_1016: Lipoic acid metabolism
Organism: unclassified Oscillospiraceae (metagenomic species pangenome msp_1016)
3 reactions.
The model file names no subsystems; reactions are grouped by the subsystem or pathway that their identifiers have in BiGG, VMH, KEGG or MetaCyc, so a group may be only a fragment of its pathway.

- ATP + H+ + Lipoate ⇌ PPi + Lipoyl-AMP in the cytosol. ATP:lipoate adenylyltransferase (EC 2.7.7.63), no gene assigned.
- Lipoyl-AMP + Apoprotein → AMP + H+ + Protein N6-(lipoyl)lysine in the cytosol. rxn07585 (EC 2.7.7.63), no gene assigned.
- 2 S-Adenosyl-L-methionine + 2 S + Protein N6-(octanoyl)lysine → 2 L-Methionine + 2 5'-Deoxyadenosine + Protein N6-(lipoyl)lysine in the cytosol. protein N6-(octanoyl)lysine:sulfur sulfurtransferase (EC 2.8.1.8), no gene assigned.